Protein modification > lipidation > glycophosphatidylinositol (GPI) anchor addition > GPI transamidase complex
Capsicum annuum, MapMan bin assignment (PLAZA 5.0)

Identifier: 18.3.4.2
Parent bin: Protein modification > lipidation > glycophosphatidylinositol (GPI) anchor addition
Child terms with annotated genes: Protein modification > lipidation > glycophosphatidylinositol (GPI) anchor addition > GPI transamidase complex > component PIG-K (2); Protein modification > lipidation > glycophosphatidylinositol (GPI) anchor addition > GPI transamidase complex > component PIG-S (1); Protein modification > lipidation > glycophosphatidylinositol (GPI) anchor addition > GPI transamidase complex > component PIG-T (1); Protein modification > lipidation > glycophosphatidylinositol (GPI) anchor addition > GPI transamidase complex > component PIG-U (1); Protein modification > lipidation > glycophosphatidylinositol (GPI) anchor addition > GPI transamidase complex > component GAA1 (1)

Protein modification > lipidation > glycophosphatidylinositol (GPI) anchor addition > GPI transamidase complex > component PIG-K (2):
CAN.G577.1 CAN.G449.74

Protein modification > lipidation > glycophosphatidylinositol (GPI) anchor addition > GPI transamidase complex > component PIG-S (1):
CAN.G5.44

Protein modification > lipidation > glycophosphatidylinositol (GPI) anchor addition > GPI transamidase complex > component PIG-T (1):
CAN.G3.1

Protein modification > lipidation > glycophosphatidylinositol (GPI) anchor addition > GPI transamidase complex > component PIG-U (1):
- CAN.G981.23

Protein modification > lipidation > glycophosphatidylinositol (GPI) anchor addition > GPI transamidase complex > component GAA1 (1):
- CAN.G1057.3
